Teichoic acid biosynthesis in Halanaerobium praevalens DSM 2228

Class: Cell wall biogenesis. Proteins placed by automatic annotation (unreviewed entries).

Member: N-acetylglucosaminyldiphosphoundecaprenol N-acetyl-beta-D-mannosaminyltransferase (EC 2.4.1.187). Genes: Hprae_1911 (E3DR47)
  UDP-N-acetyl-alpha-D-mannosamine + N-acetyl-alpha-D-glucosaminyl-di-trans,octa-cis-undecaprenyl diphosphate = N-acetyl-beta-D-mannosaminyl-(1->4)-N-acetyl-alpha-D-glucosaminyl di-trans,octa-cis-undecaprenyl diphosphate + UDP + H(+) [RHEA:16053]
